Pathway: Thiamine metabolism - Deinococcus psychrotolerans
KEGG pathway dph00730
Organism: Deinococcus psychrotolerans (Prokaryotes > Bacteria > Deinococcota > Deinococcus)
Genes are placed on KEGG's reference pathway by orthology. The organism may not use every step.
Class: Metabolism > Metabolism of cofactors and vitamins

## Reactions
- Thiamin monophosphate => Thiamine. Thiamin monophosphate + H2O <=> Thiamine + Orthophosphate (R02135, EC 3.1.3.1). Catalysed by alkaline phosphatase: EHF33_03810.
- Thiamine => Thiamin diphosphate. ATP + Thiamine <=> AMP + Thiamin diphosphate (R00619, EC 2.7.6.2). Catalysed by thiamine pyrophosphokinase: EHF33_05110.
- Thiamin diphosphate => Thiamin triphosphate. Thiamin diphosphate + ADP <=> Thiamin triphosphate + AMP (R11319, EC 2.7.4.3). Catalysed by adenylate kinase: EHF33_08575.
- D-Glyceraldehyde 3-phosphate + Pyruvate => 1-Deoxy-D-xylulose 5-phosphate. Pyruvate + D-Glyceraldehyde 3-phosphate <=> 1-Deoxy-D-xylulose 5-phosphate + CO2 (R05636, EC 2.2.1.7). Catalysed by 1-deoxy-D-xylulose-5-phosphate synthase: dxs (EHF33_05965).
- [Enzyme]-cysteine + L-Cysteine => [Enzyme]-S-sulfanylcysteine. [Enzyme]-cysteine + L-Cysteine <=> [Enzyme]-S-sulfanylcysteine + L-Alanine (R07460, EC 2.8.1.7). Catalysed by cysteine desulfurase: EHF33_02605.
